Organism: Marinobacter mobilis. Proteins placed by automatic annotation (unreviewed entries).

Sub-pathway: IMP from 5-formamido-1-(5-phospho-D-ribosyl)imidazole-4-carboxamide
Step 1 of 1: IMP cyclohydrolase (EC 3.5.4.10); phosphoribosylaminoimidazolecarboxamide formyltransferase (EC 2.1.2.3). Genes: purH (SAMN04487960_101218, A0A1H2QHE1)
  IMP + H2O = 5-formamido-1-(5-phospho-D-ribosyl)imidazole-4-carboxamide [RHEA:18445]
  (6R)-10-formyltetrahydrofolate + 5-amino-1-(5-phospho-beta-D-ribosyl)imidazole-4-carboxamide = 5-formamido-1-(5-phospho-D-ribosyl)imidazole-4-carboxamide + (6S)-5,6,7,8-tetrahydrofolate [RHEA:22192]

Sub-pathway: N(1)-(5-phospho-D-ribosyl)glycinamide from 5-phospho-alpha-D-ribose 1-diphosphate
Step 1 of 2: amidophosphoribosyltransferase (EC 2.4.2.14). Genes: purF (SAMN04487960_103324, A0A1H2V443)
  5-phospho-beta-D-ribosylamine + L-glutamate + diphosphate = 5-phospho-alpha-D-ribose 1-diphosphate + L-glutamine + H2O [RHEA:14905]
Step 2 of 2: phosphoribosylamine--glycine ligase (EC 6.3.4.13). Genes: purD (SAMN04487960_101217, A0A1H2QGD5)
  5-phospho-beta-D-ribosylamine + glycine + ATP = N(1)-(5-phospho-beta-D-ribosyl)glycinamide + ADP + phosphate + H(+) [RHEA:17453]

Sub-pathway: N(2)-formyl-N(1)-(5-phospho-D-ribosyl)glycinamide from N(1)-(5-phospho-D-ribosyl)glycinamide (10-formyl THF route)
Step 1 of 1: phosphoribosylglycinamide formyltransferase 1 (EC 2.1.2.2). Genes: purN (SAMN04487960_10355, A0A1H2UD33)
  N(1)-(5-phospho-beta-D-ribosyl)glycinamide + (6R)-10-formyltetrahydrofolate = N(2)-formyl-N(1)-(5-phospho-beta-D-ribosyl)glycinamide + (6S)-5,6,7,8-tetrahydrofolate + H(+) [RHEA:15053]

Sub-pathway: N(2)-formyl-N(1)-(5-phospho-D-ribosyl)glycinamide from N(1)-(5-phospho-D-ribosyl)glycinamide (formate route)
Step 1 of 1: phosphoribosylglycinamide formyltransferase 2 (EC 6.3.1.21). Genes: purT (SAMN04487960_11438, A0A1H3DXA3)
  N(1)-(5-phospho-beta-D-ribosyl)glycinamide + formate + ATP = N(2)-formyl-N(1)-(5-phospho-beta-D-ribosyl)glycinamide + ADP + phosphate + H(+) [RHEA:24829]

Sub-pathway: 5-amino-1-(5-phospho-D-ribosyl)imidazole from N(2)-formyl-N(1)-(5-phospho-D-ribosyl)glycinamide
Step 1 of 2: phosphoribosylformylglycinamidine synthase (EC 6.3.5.3). Genes: purL (SAMN04487960_11431, A0A1H3DXP2)
  N(2)-formyl-N(1)-(5-phospho-beta-D-ribosyl)glycinamide + L-glutamine + ATP + H2O = 2-formamido-N(1)-(5-O-phospho-beta-D-ribosyl)acetamidine + L-glutamate + ADP + phosphate + H(+) [RHEA:17129]
Step 2 of 2: phosphoribosylformylglycinamidine cyclo-ligase (EC 6.3.3.1). Genes: purM (SAMN04487960_10356, A0A1H2UBY9)
  2-formamido-N(1)-(5-O-phospho-beta-D-ribosyl)acetamidine + ATP = 5-amino-1-(5-phospho-beta-D-ribosyl)imidazole + ADP + phosphate + H(+) [RHEA:23032]

Sub-pathway: 5-amino-1-(5-phospho-D-ribosyl)imidazole-4-carboxylate from 5-amino-1-(5-phospho-D-ribosyl)imidazole (N5-CAIR route)
Step 1 of 2: 5-(carboxyamino)imidazole ribonucleotide synthase (EC 6.3.4.18). Genes: purK (SAMN04487960_11253, A0A1H3DEJ4)
  5-amino-1-(5-phospho-beta-D-ribosyl)imidazole + hydrogencarbonate + ATP = 5-carboxyamino-1-(5-phospho-D-ribosyl)imidazole + ADP + phosphate + 2 H(+) [RHEA:19317]
Step 2 of 2: 5-(carboxyamino)imidazole ribonucleotide mutase (EC 5.4.99.18). Genes: purE (SAMN04487960_11254, A0A1H3DGE6)
  5-carboxyamino-1-(5-phospho-D-ribosyl)imidazole + H(+) = 5-amino-1-(5-phospho-D-ribosyl)imidazole-4-carboxylate [RHEA:13193]

Sub-pathway: 5-amino-1-(5-phospho-D-ribosyl)imidazole-4-carboxamide from 5-amino-1-(5-phospho-D-ribosyl)imidazole-4-carboxylate
Step 1 of 2: phosphoribosylaminoimidazolesuccinocarboxamide synthase (EC 6.3.2.6). Genes: purC (SAMN04487960_103215, A0A1H2UTK0)
  5-amino-1-(5-phospho-D-ribosyl)imidazole-4-carboxylate + L-aspartate + ATP = (2S)-2-[5-amino-1-(5-phospho-beta-D-ribosyl)imidazole-4-carboxamido]succinate + ADP + phosphate + 2 H(+) [RHEA:22628]
Step 2 of 2: adenylosuccinate lyase (EC 4.3.2.2). Genes: SAMN04487960_103147 (A0A1H2UM34)
  N(6)-(1,2-dicarboxyethyl)-AMP = fumarate + AMP [RHEA:16853]
  (2S)-2-[5-amino-1-(5-phospho-beta-D-ribosyl)imidazole-4-carboxamido]succinate = 5-amino-1-(5-phospho-beta-D-ribosyl)imidazole-4-carboxamide + fumarate [RHEA:23920]

Sub-pathway: formate from 10-formyl-5,6,7,8-tetrahydrofolate
Step 1 of 1: formyltetrahydrofolate deformylase (EC 3.5.1.10). Genes: purU (SAMN04487960_106220, A0A1H2Z7R8)
  (6R)-10-formyltetrahydrofolate + H2O = (6S)-5,6,7,8-tetrahydrofolate + formate + H(+) [RHEA:19833]

Pathway: IMP biosynthesis via de novo pathway (purine metabolism) in Marinobacter mobilis.
